LOC104806445 targets
Tarenaya hassleriana, PlantRegMap

Product: protein NLP7-like
Method: promoter scan with the factor's binding motif, no further support

Genes with the motif in their promoter (437):
LOC104825976, LOC104816883, LOC104821883, LOC104804876, LOC104818009, LOC104805158, LOC104820735, LOC104808947, LOC104802743, LOC104821194, LOC104820061, LOC104803933, LOC104823362, LOC104815952, LOC104821863, LOC104822488, LOC104825167, LOC104799903, LOC104817631, LOC104827031, LOC104801634, LOC104816312, LOC104816644, LOC104819358, LOC104825357,
LOC104806440, LOC104815186, LOC104804055, LOC104804418, LOC104807087, LOC104807696, LOC104810277, LOC104819287, LOC104816093, LOC104808282, LOC104803849, LOC104799546, LOC104809946, LOC104821555, LOC104827286, LOC104809397, LOC104826769, LOC104822993, LOC104813113, LOC104818332, LOC104813142, LOC104808450, LOC104798898, LOC104811428, LOC104820640,
LOC104802308, LOC104820566, LOC104799376, LOC104800661, LOC104811066, LOC104825032, LOC104802194, LOC104824128, LOC104814002, LOC104817240, LOC104802736, LOC104811591, LOC104803731, LOC104819982, LOC104814688, LOC104812598, TRNAA-AGC, LOC104813944, LOC104811484, LOC104801036, LOC104813942, LOC104804899, LOC104802909, LOC104814590, LOC104825836,
LOC104816599, LOC104819989, LOC104809904, LOC104799521, LOC104815382, LOC104824410, LOC104819853, LOC104808983, LOC104807118, LOC104824992, LOC104817136, LOC104816115, LOC104815415, LOC104821116, LOC104816953, LOC104808404, LOC104818847, LOC104805755, LOC104799510, LOC104808264, LOC104813598, LOC104799489, LOC104822555, LOC104816608, LOC104825575,
LOC104817231, LOC104805623, LOC104816175, LOC104798452, LOC104805585, LOC104824029, LOC104805961, LOC104801906, LOC104821296, LOC104821825, LOC104804146, LOC104807458, LOC104806320, LOC104802928, LOC104815954, LOC104823481, LOC104825464, LOC104802212, LOC104815044, LOC104807648, LOC104815011, LOC104798930, LOC104798517, LOC104822551, LOC104819135,
LOC104814973, LOC104807599, LOC104825748, LOC104814008, LOC104803913, LOC104803305, LOC104809853, LOC104824816, LOC104821553, LOC104820682, LOC104823641, LOC104824980, LOC104806778, LOC104815409, LOC104819044, LOC104818366, LOC104821016, LOC104810963, LOC104803740, LOC104824982, LOC104814845, LOC104821806, LOC104822679, LOC104823655, LOC104816687,
LOC104820874, LOC104806407, LOC104800480, LOC104812193, LOC104804879, LOC104819592, LOC104799637, LOC104806213, LOC104824046, LOC104808315, LOC104825842, LOC104824238, LOC104817463, LOC104808435, LOC104822171, LOC104821824, LOC104815919, LOC104808434, LOC104821324, LOC104804447, LOC104807284, LOC104825323, LOC104815589, LOC104821554, LOC104815240,
LOC104827426, LOC104826095, LOC104808671, LOC104802114, LOC104808719, LOC104821907, LOC104825770, LOC104823576, LOC104821151, LOC104812758, LOC104815985, LOC104810313, LOC104824912, LOC104825739, LOC104818068, LOC104827058, LOC104807539, LOC104816540, LOC104814009, LOC104806920, LOC104798373, LOC104810540, LOC104824519, LOC104816584, LOC104801636,
LOC104810233, LOC104809549, LOC104826929, LOC104823596, LOC104811187, LOC104826978, LOC104802518, LOC104824329, LOC104805435, LOC104811978, LOC104822476, LOC104814714, LOC104804700, LOC104820757, LOC104810575, LOC104814258, LOC104802355, LOC104825538, LOC104805182, LOC104807610, LOC104804662, LOC104822387, LOC104813317, LOC104803588, LOC104800612,
LOC104826246, LOC104814839, LOC104799547, LOC104806668, LOC104822473, LOC104802566, LOC104820346, LOC104823121, LOC104820056, LOC104815626, LOC104819215, LOC104818724, LOC104810541, LOC104808254, LOC104821441, LOC104821998, LOC104809782, TRNAA-UGC, LOC104804046, LOC104815818, LOC104808113, LOC104824132, LOC104811527, LOC104821796, LOC104817095,
LOC104799878, LOC104818299, LOC104823494, LOC104820391, LOC104817043, LOC104801226, LOC104819343, LOC104816463, LOC104805159, LOC104818134, LOC104817861, LOC104824263, LOC104820468, LOC104815838, LOC104804054, LOC104804125, LOC104824684, LOC104821173, LOC104807815, LOC104815951, LOC104809096, LOC104805072, LOC104816869, LOC104813624, LOC104815703,
LOC104810407, LOC104814398, LOC104805048, LOC104801219, LOC104804796, LOC104801995, LOC104798362, LOC104823124, LOC104815625, LOC104801949, LOC104810000, LOC104802175, LOC104816631, LOC104814202, LOC104826823, LOC104808734, LOC104824369, LOC104810718, LOC104812031, LOC104808516, LOC104803566, LOC104822966, LOC104825156, LOC104819499, LOC104809766,
LOC104815631, LOC104808035, LOC104809593, LOC104816636, LOC104823212, TRNAK-CUU, LOC104819968, TRNAW-CCA, LOC104812208, LOC104805192, LOC104811979, LOC104822303, LOC104807056, LOC104801454, LOC104812555, LOC104811828, LOC104817082, LOC104826936, LOC104825658, LOC104815588, LOC104798794, LOC104810526, LOC104804415, LOC104808039, LOC104803195,
LOC104820884, LOC104827307, LOC104812336, LOC104818943, LOC104824913, LOC104807690, LOC104799570, LOC104826865, LOC104800064, LOC104805782, LOC104808133, LOC104824991, LOC104803491, LOC104798896, LOC104807427, LOC104807977, LOC104798788, LOC104826441, LOC104801230, LOC104816168, LOC104817597, LOC104814822, LOC104827508, LOC104809640, LOC104806265,
LOC104817952, LOC104817929, LOC104817215, LOC104822009, LOC104805431, LOC104798903, LOC104810534, LOC104822150, LOC104814071, LOC104804118, LOC104819523, LOC104827211, LOC104805608, LOC104804440, LOC104812032, LOC104798688, LOC104812940, LOC104805662, LOC104806843, LOC104812335, LOC104824374, LOC104805665, LOC104815913, LOC104819193, LOC104811541,
LOC104807532, LOC104824754, LOC104810733, LOC104801638, LOC104813919, LOC104813151, LOC104821732, LOC104799920, TRNAP-UGG, LOC104816656, LOC104806259, LOC104802488, LOC104806409, LOC104803069, LOC104815799, LOC104826996, LOC104816732, LOC104800125, LOC104802762, LOC104808228, LOC104810170, LOC104800499, LOC104825928, LOC104806208, LOC104805916,
LOC104799970, LOC104806419, LOC104801912, LOC104802338, LOC104798352, LOC104816770, LOC104817789, LOC104823183, LOC104817417, LOC104813001, LOC104821927, LOC104815392, LOC104826097, LOC104819040, LOC104800548, LOC104807002, LOC104817788, LOC104808577, LOC104815135, LOC104826127, LOC104802543, LOC104823182, LOC104800515, LOC104798904, LOC104804866,
LOC104824356, LOC104815384, LOC104827054, LOC104819589, LOC104818339, LOC104807559, LOC104803273, LOC104821611, LOC104811282, LOC104813141, LOC104803074, LOC104821202
